Pathway: Pantothenate and CoA biosynthesis - Mixta theicola
KEGG pathway mthi00770
Organism: Mixta theicola (Prokaryotes > Bacteria > Enterobacteria > Mixta)
Genes are placed on KEGG's reference pathway by orthology. The organism may not use every step.
Class: Metabolism > Metabolism of cofactors and vitamins

Pantothenate biosynthesis, valine/L-aspartate => pantothenate (module M00119, complete in this genome):
1. L-Valine <=> 3-Methyl-2-oxobutanoic acid. L-Valine + 2-Oxoglutarate <=> 3-Methyl-2-oxobutanoic acid + L-Glutamate (R01214, EC 2.6.1.42). Catalysed by branched-chain amino acid aminotransferase: ilvE (C7M52_03770).
2. 3-Methyl-2-oxobutanoic acid => 2-Dehydropantoate. 5,10-Methylenetetrahydrofolate + 3-Methyl-2-oxobutanoic acid + H2O <=> Tetrahydrofolate + 2-Dehydropantoate (R01226, EC 2.1.2.11). Catalysed by 3-methyl-2-oxobutanoate hydroxymethyltransferase: panB (C7M52_02616).
3. 2-Dehydropantoate <=> (R)-Pantoate. (R)-Pantoate + NADP+ <=> 2-Dehydropantoate + NADPH + H+ (R02472, EC 1.1.1.169). Catalysed by 2-dehydropantoate 2-reductase: panE (C7M52_02347).
4. New starting compound: L-Aspartate => beta-Alanine. L-Aspartate <=> beta-Alanine + CO2 (R00489, EC 4.1.1.11). Catalysed by aspartate 1-decarboxylase: panD (C7M52_02618).
5. (R)-Pantoate + beta-Alanine => Pantothenate. ATP + (R)-Pantoate + beta-Alanine <=> AMP + Diphosphate + Pantothenate (R02473, EC 6.3.2.1). Catalysed by pantoate--beta-alanine ligase: panC (C7M52_02617).

Coenzyme A biosynthesis, pantothenate => CoA (module M00120, complete in this genome):
1. Pantothenate => D-4'-Phosphopantothenate. ATP + Pantothenate <=> ADP + D-4'-Phosphopantothenate (R03018, EC 2.7.1.33). Catalysed by type I pantothenate kinase: coaA (C7M52_03851).
2. D-4'-Phosphopantothenate => (R)-4'-Phosphopantothenoyl-L-cysteine. CTP + D-4'-Phosphopantothenate + L-Cysteine <=> CMP + Diphosphate + (R)-4'-Phosphopantothenoyl-L-cysteine (R04231, EC 6.3.2.5). Catalysed by phosphopantothenoylcysteine decarboxylase / phosphopantothenate---cysteine ligase: coaBC (C7M52_03640).
3. (R)-4'-Phosphopantothenoyl-L-cysteine => Pantetheine 4'-phosphate. (R)-4'-Phosphopantothenoyl-L-cysteine <=> Pantetheine 4'-phosphate + CO2 (R03269, EC 4.1.1.36). Catalysed by phosphopantothenoylcysteine decarboxylase / phosphopantothenate---cysteine ligase: coaBC.
4. Pantetheine 4'-phosphate <=> Dephospho-CoA. ATP + Pantetheine 4'-phosphate <=> Diphosphate + Dephospho-CoA (R03035, EC 2.7.7.3). Catalysed by pantetheine-phosphate adenylyltransferase: coaD (C7M52_03646).
5. Dephospho-CoA => CoA. ATP + Dephospho-CoA <=> ADP + CoA (R00130, EC 2.7.1.24). Catalysed by dephospho-CoA kinase: coaE (C7M52_02679).

Further reactions:
Pantetheine 4'-phosphate <=> Dephospho-CoA. Dephospho-CoA + H2O <=> Pantetheine 4'-phosphate + AMP (R03036, EC 3.6.1.9). Catalysed by nucleoside triphosphate diphosphatase: mazG (C7M52_00313).
CoA + Apo-[acyl-carrier protein] => Acyl-carrier protein + Adenosine 3',5'-bisphosphate. CoA + Apo-[acyl-carrier protein] <=> Adenosine 3',5'-bisphosphate + Acyl-carrier protein (R01625, EC 2.7.8.7). Catalysed by holo-[acyl-carrier protein] synthase: acpS (C7M52_00473); enterobactin synthetase component D / holo-[acyl-carrier protein] synthase: entD (C7M52_00778).
Acyl-carrier protein => Pantetheine 4'-phosphate + Apo-[acyl-carrier protein]. Acyl-carrier protein + H2O <=> Pantetheine 4'-phosphate + Apo-[acyl-carrier protein] (R01623, EC 3.1.4.14). Catalysed by acyl carrier protein phosphodiesterase: acpH (C7M52_02367).
Pyruvate => (S)-2-Acetolactate. (S)-2-Acetolactate + CO2 <=> 2 Pyruvate (R00226, EC 2.2.1.6). Catalysed by acetolactate synthase I/II/III large subunit: ilvB (C7M52_00217), ilvI (C7M52_02703), budB (C7M52_03589), ilvG (C7M52_03768); acetolactate synthase I/III small subunit: ilvH (C7M52_02702); acetolactate synthase II small subunit: ilvM (C7M52_03769).
(S)-2-Acetolactate => (R)-2,3-Dihydroxy-3-methylbutanoate. (R)-2,3-Dihydroxy-3-methylbutanoate + NADP+ <=> (S)-2-Acetolactate + NADPH + H+ (R04439, EC 1.1.1.86). Catalysed by ketol-acid reductoisomerase: ilvC (C7M52_03774).
(R)-2,3-Dihydroxy-3-methylbutanoate => 3-Methyl-2-oxobutanoic acid. (R)-2,3-Dihydroxy-3-methylbutanoate <=> 3-Methyl-2-oxobutanoic acid + H2O (R04441, EC 4.2.1.9). Catalysed by dihydroxy-acid dehydratase: ilvD (C7M52_03771).
5,6-Dihydrouracil => 3-Ureidopropionate. 5,6-Dihydrouracil + H2O <=> 3-Ureidopropionate (R02269, EC 3.5.2.2). Catalysed by dihydropyrimidinase: hyuA (C7M52_02863).
3-Ureidopropionate => beta-Alanine. 3-Ureidopropionate + H2O <=> beta-Alanine + CO2 + Ammonia (R00905, EC 3.5.1.6). Catalysed by beta-ureidopropionase / N-carbamoyl-L-amino-acid hydrolase: C7M52_01497.
Pantetheine => Pantetheine 4'-phosphate. ATP + Pantetheine <=> ADP + Pantetheine 4'-phosphate (R02971, EC 2.7.1.33). Catalysed by type I pantothenate kinase: coaA.
N-((R)-Pantothenoyl)-L-cysteine => (R)-4'-Phosphopantothenoyl-L-cysteine. ATP + N-((R)-Pantothenoyl)-L-cysteine <=> ADP + (R)-4'-Phosphopantothenoyl-L-cysteine (R04391, EC 2.7.1.33). Catalysed by type I pantothenate kinase: coaA.

Compounds on the reference map, across all species:
CoA; Pyruvate; L-Aspartate; Adenosine 3',5'-bisphosphate; L-Cysteine; beta-Alanine; Uracil; 3-Methyl-2-oxobutanoic acid; L-Valine; Acyl-carrier protein; 5,6-Dihydrouracil; (R)-Pantoate; Spermine; Pantetheine; Pantothenate; Dephospho-CoA; 2-Dehydropantoate; (R)-4-Dehydropantoate; (R)-3,3-Dimethylmalate; Pantetheine 4'-phosphate; 3-Ureidopropionate; D-4'-Phosphopantothenate; Apo-[acyl-carrier protein]; N-((R)-Pantothenoyl)-L-cysteine; (R)-2,3-Dihydroxy-3-methylbutanoate; (R)-4'-Phosphopantothenoyl-L-cysteine; 3-Aminopropanal; Pantothenol; (S)-2-Acetolactate; (R)-4-Phosphopantoate

Modules complete in this genome:
Valine/isoleucine biosynthesis, pyruvate => valine / 2-oxobutanoate => isoleucine (M00019)
Pantothenate biosynthesis, valine/L-aspartate => pantothenate (M00119)
Coenzyme A biosynthesis, pantothenate => CoA (M00120)

Related pathways:
Glycolysis / Gluconeogenesis; Pyrimidine metabolism; Alanine, aspartate and glutamate metabolism; Cysteine and methionine metabolism; Arginine and proline metabolism; beta-Alanine metabolism; Propanoate metabolism
